MapMan bin: Carbohydrate metabolism > starch metabolism > degradation > phosphorylation > glucan, water dikinase (GWD)
Species: Solanum lycopersicum
Database: MapMan bin assignment (MapMan store resource 539)
Identifier: 3.2.3.1.1
Parent bin: Carbohydrate metabolism > starch metabolism > degradation > phosphorylation

Genes assigned to this bin (1):
- GWD (glucan water dikinase)
